Organism: Stackebrandtia nassauensis DSM 44728. Proteins placed by automatic annotation (unreviewed entries).

Other members. Genes: efp (Snas_3145, D3QBD4)

Pathway: polypeptide chain elongation (protein biosynthesis) in Stackebrandtia nassauensis DSM 44728.
